Pathway: Streptomycin biosynthesis - Suttonella sp. R2A3
KEGG pathway sutr00521
Organism: Suttonella sp. R2A3 (Prokaryotes > Bacteria > other Gammaproteobacteria > Suttonella)
The steps and any description are KEGG's general ones. This genome's genes are matched to them by orthology.
Class: Metabolism > Biosynthesis of other secondary metabolites

[Reactions]
* D-Glucose 1-phosphate <=> D-Glucose 6-phosphate (R08639, EC 5.4.2.2). Catalysed by phosphoglucomutase: L0B52_09430.
* 1D-myo-Inositol 3-phosphate => myo-Inositol. 1D-myo-Inositol 3-phosphate + H2O <=> myo-Inositol + Orthophosphate (R01187, EC 3.1.3.25). Catalysed by myo-inositol-1(or 4)-monophosphatase: L0B52_03090.
* myo-Inositol => 2,4,6/3,5-Pentahydroxycyclohexanone. myo-Inositol + NAD+ <=> 2,4,6/3,5-Pentahydroxycyclohexanone + NADH + H+ (R01183, EC 1.1.1.18). Catalysed by myo-inositol 2-dehydrogenase / D-chiro-inositol 1-dehydrogenase: L0B52_04025.
* D-Glucose => D-Glucose 6-phosphate. ATP + D-Glucose <=> ADP + D-Glucose 6-phosphate (R00299, EC 2.7.1.2). Catalysed by glucokinase: glk (L0B52_09490).
